L-alanine degradation via dehydrogenase pathway in Negativicoccus succinicivorans

Class: Amino-acid degradation. Proteins placed by automatic annotation (unreviewed entries).

Sub-pathway: NH(3) and pyruvate from L-alanine
Step 1 of 1: alanine dehydrogenase (EC 1.4.1.1). Genes: HNR45_000389 (A0A841R2Q8)
  L-alanine + NAD(+) + H2O = pyruvate + NH4(+) + NADH + H(+) [RHEA:18405]
